Extracellular transport in Haemonchus contortus
Subsystem of L2_c (haecon-GEM), a genome-scale metabolic model of Haemonchus contortus. It holds 107 reactions and 30 genes.

1. MAR00018
   cholesterol [extracellular] => cholesterol [cytosol]
   Genes: V3C99_019077

2. MAR00019
   cholesterol-ester pool [extracellular] => cholesterol-ester pool [lysosome]
   Genes: V3C99_001444

3. Transport of O2- (c to e) (MAR03959)
   O2- [extracellular] => O2- [cytosol]

4. Transport of adenine (c to e) (MAR04847)
   adenine [cytosol] => adenine [extracellular]
   Genes: V3C99_006581 or V3C99_006620

5. Transport of UTP (c to e) (MAR04947)
   UTP [extracellular] => UTP [cytosol]

6. Transport of acetaldehyde (c to e) (MAR04948)
   acetaldehyde [cytosol] => acetaldehyde [extracellular]

7. Transport of ribose (c to e) (MAR04958)
   ribose [cytosol] <=> ribose [extracellular]

8. Transport of nicotinamide (c to e) (MAR04969)
   nicotinamide [extracellular] => nicotinamide [cytosol]

9. MAR04990
   H2S [extracellular] => H2S [cytosol]

10. Transport of cytidine (c to e) (MAR05003)
   cytidine [extracellular] => cytidine [cytosol]
   Genes: V3C99_006581 or V3C99_006620

11. Transport of deoxyuridine (c to e) (MAR05008)
   deoxyuridine [extracellular] => deoxyuridine [cytosol]
   Genes: V3C99_006581 or V3C99_006620

12. Transport of histidine (c to e) (MAR05070)
   histidine [extracellular] => histidine [cytosol]
   Genes: V3C99_000117 or V3C99_007156

13. MAR05206
   apoA1 [extracellular] => apoA1 [cytosol]

14. Transport of ATP (c to e) (MAR05303)
   ATP [extracellular] => ATP [cytosol]

15. MAR05308
   glutamine [extracellular] + Na+ [extracellular] => glutamine [cytosol] + Na+ [cytosol]
   Genes: V3C99_017115

16. MAR05987
   Fe2+ [extracellular] + H+ [extracellular] => Fe2+ [cytosol] + H+ [cytosol]
   Genes: V3C99_017246

17. MAR06250
   bilirubin-bisglucuronoside [extracellular] => bilirubin-bisglucuronoside [cytosol]
   Genes: V3C99_016859

18. Transport of deoxyguanosine (c to e) (MAR06366)
   deoxyguanosine [extracellular] => deoxyguanosine [cytosol]
   Genes: V3C99_006581 or V3C99_006620

19. MAR06462
   gamma-tocopherol [extracellular] => gamma-tocopherol [cytosol]

20. Transport of alpha-tocopherol (c to e) (MAR06474)
   alpha-tocopherol [extracellular] => alpha-tocopherol [cytosol]
   Genes: V3C99_001444 and V3C99_019077

21. MAR06505
   riboflavin [extracellular] => riboflavin [cytosol]

22. Transport of FAD (c to e) (MAR06512)
   FAD [extracellular] => FAD [cytosol]
   Genes: V3C99_005618 or V3C99_005619 or V3C99_007982 or V3C99_010606 or V3C99_010675 or V3C99_014689 or V3C99_016689

23. Transport of 1-organyl-2-lyso-sn-glycero-3-phosphocholine (c to e) (MAR07609)
   1-organyl-2-lyso-sn-glycero-3-phosphocholine [extracellular] => 1-organyl-2-lyso-sn-glycero-3-phosphocholine [cytosol]

24. Transport of heme (c to e) (MAR07735)
   heme [cytosol] => heme [extracellular]
   Genes: V3C99_008181

25. Transport of ADP (c to e) (MAR07781)
   ADP [cytosol] => ADP [extracellular]

26. Transport of calcidiol (c to e) (MAR08010)
   calcidiol [extracellular] => calcidiol [cytosol]

27. Transport of H2O2 (c to e) (MAR08408)
   H2O2 [extracellular] => H2O2 [cytosol]

28. Transport of aquacob(III)alamin (e to c) (MAR08612)
   aquacob(III)alamin [extracellular] => aquacob(III)alamin [cytosol]

29. Transport of L-carnitine (c to e) (MAR08676)
   L-carnitine [cytosol] => L-carnitine [extracellular]
   Genes: V3C99_005356

30. Transport of retinoate (c to e) (MAR08721)
   retinoate [extracellular] => retinoate [cytosol]

31. MAR09609
   biotin [extracellular] + 2 Na+ [extracellular] => biotin [cytosol] + 2 Na+ [cytosol]
   Genes: V3C99_009171

32. MAR09637
   5-deoxyadenosine [cytosol] => 5-deoxyadenosine [extracellular]

33. MAR09641
   sphingosine [cytosol] => sphingosine [extracellular]

34. MAR09650
   coproporphyrin III [cytosol] <=> coproporphyrin III [extracellular]

35. MAR09728
   glycogen [extracellular] => glycogen [cytosol]

36. Diacylglycerol Transport (MAR00142), EC 2.7.1.107
   1,2-diacylglycerol-LD-TAG pool [extracellular] => 1,2-diacylglycerol-LD-TAG pool [cytosol]

37. Lysophosphatidylcholine Transport (MAR01499)
   2-lysolecithin pool [extracellular] => 2-lysolecithin pool [cytosol]

38. Sodium/Ammonium Proton Antiporter (MAR01528)
   Na+ [extracellular] + NH4+ [cytosol] => Na+ [cytosol] + NH4+ [extracellular]
   Genes: V3C99_009975 or V3C99_011916

39. Phosphatidylethanolamine Transport (MAR01601), EC 2.3.1.12
   PE-LD pool [extracellular] => PE-LD pool [cytosol]

40. Phosphatidylglycerol Transport (MAR01607), EC 3.1.3.18
   PG-CL pool [extracellular] => PG-CL pool [cytosol]

41. Transport of Phosphatidylserine (MAR01669), EC 2.7.8.8
   PS-LD pool [extracellular] => PS-LD pool [cytosol]

42. Cholesterol Ester Transporter (MAR01827)
   cholesterol-ester pool [extracellular] => cholesterol-ester pool [cytosol]

43. Facilitated Diffusion (MAR02351), EC 4.2.1.1
   Pi [cytosol] => Pi [extracellular]
   Genes: V3C99_001264 or V3C99_001270

44. Transport of Q10 (MAR07819)
   ubiquinone [extracellular] => ubiquinone [cytosol]

45. Transport of S-Adenosyl-L-Homocysteine (MAR09006)
   SAH [extracellular] => SAH [cytosol]

46. Transport of dCMP (MAR09824)
   dCMP [extracellular] => dCMP [cytosol]

47. Transport of Dihydroxyacetone Phosphate (MAR09825)
   DHAP [extracellular] => DHAP [cytosol]

48. Transport of Ethanolamine Phosphate (MAR09827)
   ethanolamine-phosphate [extracellular] => ethanolamine-phosphate [cytosol]

49. Transport of Fumarate (MAR09828)
   fumarate [extracellular] <=> fumarate [cytosol]

50. Transport of D-Glucuronate (MAR09830)
   glucuronate [extracellular] => glucuronate [cytosol]

51. Transport of Xanthine (MAR09833)
   xanthine [extracellular] <=> xanthine [cytosol]

52. Transport of XMP (MAR09834)
   xanthosine-5-phosphate [extracellular] => xanthosine-5-phosphate [cytosol]

53. Transport of Xanthosine (MAR09835)
   xanthosine [extracellular] <=> xanthosine [cytosol]

54. Transport of 3-Phospho-D-Glycerate (MAR09836)
   3-phospho-D-glycerate [cytosol] => 3-phospho-D-glycerate [extracellular]

55. Transport of UDP-Glucuronate (MAR09837)
   UDP-glucuronate [extracellular] => UDP-glucuronate [cytosol]

56. Transport of Glycerophosphoric Acid (MAR09839)
   sn-glycerol-3-phosphate [extracellular] => sn-glycerol-3-phosphate [cytosol]

57. Transport of O-Propanoylcarnitine (MAR09913)
   Na+ [cytosol] + O-propanoylcarnitine [cytosol] => Na+ [extracellular] + O-propanoylcarnitine [extracellular]
   Genes: V3C99_005356

58. Transport of 5, 6-Dihydrouracil, Sodium Symport (MAR09983), EC 3.1.1.4
   5,6-Dihydrouracil [cytosol] + Na+ [cytosol] => Na+ [extracellular] + 5,6-Dihydrouracil [extracellular]

59. Transport of Acetyl-Lysine, Extracellular (MAR09996), EC 3.1.1.4
   Acetyl-L-Lysine [cytosol] => Acetyl-L-Lysine [extracellular]

60. Transport of Methylmalonate, Antiport with Phsophate (MAR10366)
   Pi [cytosol] + methylmalonate [extracellular] => methylmalonate [cytosol] + Pi [extracellular]

61. Transport of Hexanoate, Cytosol (MAR10375)
   hexanoyl-CoA [extracellular] => hexanoyl-CoA [cytosol]

62. Transport of Oxaloacetate, Proton Symport (MAR10392)
   H+ [cytosol] + OAA [cytosol] => H+ [extracellular] + OAA [extracellular]

63. Transport of 5,6,7,8-Tetrahydrobiopterin (MAR10489)
   tetrahydrobiopterin [extracellular] => tetrahydrobiopterin [cytosol]

64. Transport of Acetyl Carnitine (MAR11250)
   O-acetylcarnitine [extracellular] => O-acetylcarnitine [cytosol]

65. Transport of Decanoyl Carnitine (MAR11252)
   Decanoyl Carnitine [extracellular] <=> Decanoyl Carnitine [cytosol]

66. Transport of Malonyl Carnitine (MAR11256)
   malonyl-carnitine [extracellular] => malonyl-carnitine [cytosol]

67. Transport of Hexanoyl Carnitine (MAR11261)
   Hexanoyl Carnitine [cytosol] => Hexanoyl Carnitine [extracellular]

68. Transport of L-Palmitoylcarnitine (MAR11276)
   L-palmitoylcarnitine [extracellular] => L-palmitoylcarnitine [cytosol]

69. Proton Diffusion (MAR11318)
   H+ [extracellular] <=> H+ [cytosol]

70. Transport of 1-Phosphatidyl-1D-Myo-Inositol (MAR11583), EC 3.6.3.44, 3.6.3.1
   PI pool [extracellular] => PI pool [cytosol]

71. Transport by Pcet into Extracellular Space (MAR11787)
   H+ [extracellular] + 5,10-methylene-THF [extracellular] => 5,10-methylene-THF [cytosol] + H+ [cytosol]
   Genes: V3C99_008181

72. Transport As Vitamin D (MAR11815)
   calcitriol [extracellular] => calcitriol [cytosol]
   Genes: V3C99_001444 or V3C99_001936 or V3C99_019077

73. Transport of 13-Cis-Retinoate (MAR11894)
   13-cis-retinoate [extracellular] => 13-cis-retinoate [cytosol]

74. Transport of 9-Cis-Retinoate (MAR11896)
   9-cis-retinoate [extracellular] => 9-cis-retinoate [cytosol]

75. Assumed Passive Diffusion into Extracellular Space (MAR11928)
   uroporphyrin I [extracellular] => uroporphyrin I [cytosol]

76. Passive Diffusion into Extracellular Space (MAR11958)
   sphinganine [extracellular] => sphinganine [cytosol]

77. MAR10023
   biomass [cytosol] => biomass [extracellular]

78. 1,2-diacylglycerol-LD-PC pool transport(Cytosol to Extracellular) (MAR10046)
   1,2-diacylglycerol-LD-PC pool [cytosol] => 1,2-diacylglycerol-LD-PC pool [extracellular]

79. MAR05320
   glycine [extracellular] + Na+ [extracellular] => glycine [cytosol] + Na+ [cytosol]
   Genes: V3C99_017463

80. MAR05068
   arginine [extracellular] => arginine [cytosol]
   Genes: V3C99_011188 or V3C99_013404

81. Transport of lysine (e to c) (MAR05071)
   lysine [extracellular] => lysine [cytosol]
   Genes: V3C99_011188 or V3C99_013404

82. Transport of H2O (c to e) (MAR04885)
   H2O [cytosol] <=> H2O [extracellular]

83. MAR06059
   H+ [extracellular] + MAM02982e [extracellular] => H+ [cytosol] + MAM02982c [cytosol]

84. MAR11433
   H+ [cytosol] + MAM02982e [extracellular] <=> H+ [extracellular] + MAM02982c [cytosol]

85. MAR05547
   threonine [extracellular] + tyrosine [cytosol] => threonine [cytosol] + tyrosine [extracellular]
   Genes: V3C99_004763

86. Tyrosine Transport by B0At3 (MAR09908)
   chloride [extracellular] + Na+ [extracellular] + tyrosine [extracellular] => chloride [cytosol] + Na+ [cytosol] + tyrosine [cytosol]
   Genes: V3C99_017463

87. Bicarbonate Transport (HCl/ (Hcl/NaHCO3 Antiport) (MAR01525)
   chloride [cytosol] + H+ [cytosol] + HCO3- [extracellular] + Na+ [extracellular] => chloride [extracellular] + H+ [extracellular] + HCO3- [cytosol] + Na+ [cytosol]
   Genes: V3C99_004763

88. Leucine Transport by B0At3 (MAR09892)
   chloride [extracellular] + leucine [extracellular] + Na+ [extracellular] => chloride [cytosol] + leucine [cytosol] + Na+ [cytosol]
   Genes: V3C99_017463

89. Transport of Methyl-Histidine by System L Transport (Lat1) (MAR09974), EC 3.1.1.4
   leucine [cytosol] + 3-Methylhistidine [extracellular] <=> leucine [extracellular] + 3-Methylhistidine [cytosol]

90. Transport of Methyl-Histidine by System N Transport (MAR09973), EC 3.1.1.4
   Na+ [cytosol] + 3-Methylhistidine [cytosol] <=> Na+ [extracellular] + 3-Methylhistidine [extracellular]

91. Tyrptophan Transport by B0At3 (MAR09907)
   chloride [extracellular] + Na+ [extracellular] + tryptophan [extracellular] => chloride [cytosol] + Na+ [cytosol] + tryptophan [cytosol]
   Genes: V3C99_017463

92. Glutamate Transport by B0At3 (MAR09888)
   chloride [extracellular] + glutamate [extracellular] + Na+ [extracellular] => chloride [cytosol] + glutamate [cytosol] + Na+ [cytosol]
   Genes: V3C99_017463

93. Serine Transport by B0At3 (MAR09904)
   chloride [extracellular] + Na+ [extracellular] + serine [extracellular] => chloride [cytosol] + Na+ [cytosol] + serine [cytosol]
   Genes: V3C99_017463

94. Asparagine Transport by B0At3 (MAR09872)
   asparagine [extracellular] + chloride [extracellular] + Na+ [extracellular] => asparagine [cytosol] + chloride [cytosol] + Na+ [cytosol]
   Genes: V3C99_017463

95. Methionine Transport by B0At3 (MAR09895)
   chloride [extracellular] + methionine [extracellular] + Na+ [extracellular] => chloride [cytosol] + methionine [cytosol] + Na+ [cytosol]
   Genes: V3C99_017463

96. Iso-Leucine Transport by B0At3 (MAR09891)
   chloride [extracellular] + isoleucine [extracellular] + Na+ [extracellular] => chloride [cytosol] + isoleucine [cytosol] + Na+ [cytosol]
   Genes: V3C99_017463

97. Phenylalanine Transport by B0At3 (MAR09898)
   chloride [extracellular] + Na+ [extracellular] + phenylalanine [extracellular] => chloride [cytosol] + Na+ [cytosol] + phenylalanine [cytosol]
   Genes: V3C99_017463

98. Valine Transport by B0At3 (MAR09909)
   chloride [extracellular] + Na+ [extracellular] + valine [extracellular] => chloride [cytosol] + Na+ [cytosol] + valine [cytosol]
   Genes: V3C99_017463

99. Transport of Phosphoenolpyruvate (MAR09112), EC 1.5.1.2
   HCO3- [cytosol] + PEP [extracellular] => HCO3- [extracellular] + PEP [cytosol]

100. MAR06071
   glutathionyl-leukotriene C4 [extracellular] + HCO3- [extracellular] + taurolithocholate [cytosol] => glutathionyl-leukotriene C4 [cytosol] + HCO3- [cytosol] + taurolithocholate [extracellular]
   Genes: V3C99_014582

101. MAR06089
   glutathionyl-leukotriene C4 [cytosol] + HCO3- [cytosol] + sulfotaurolithocholate [extracellular] => glutathionyl-leukotriene C4 [extracellular] + HCO3- [extracellular] + sulfotaurolithocholate [cytosol]
   Genes: V3C99_014582

102. MAR06109
   bilirubin [cytosol] + HCO3- [extracellular] + S-glutathionyl-2-4-dinitrobenzene [extracellular] => bilirubin [extracellular] + HCO3- [cytosol] + S-glutathionyl-2-4-dinitrobenzene [cytosol]
   Genes: V3C99_014582

103. MAR06090
   HCO3- [cytosol] + S-glutathionyl-2-4-dinitrobenzene [cytosol] + sulfotaurolithocholate [extracellular] => HCO3- [extracellular] + S-glutathionyl-2-4-dinitrobenzene [extracellular] + sulfotaurolithocholate [cytosol]
   Genes: V3C99_014582

104. MAR06061
   GSH [extracellular] + HCO3- [extracellular] + taurolithocholate [cytosol] => GSH [cytosol] + HCO3- [cytosol] + taurolithocholate [extracellular]
   Genes: V3C99_014582

105. Utilized Transport (MAR02382), EC 1.8.1.9
   GSH [cytosol] => GSH [extracellular]

106. Na+/Ca2+-NH4+ Antiport (MAR01529)
   Ca2+ [extracellular] + 4 Na+ [cytosol] + NH4+ [extracellular] => Ca2+ [cytosol] + 4 Na+ [extracellular] + NH4+ [cytosol]
   Genes: V3C99_004409

107. Calcium (Ca+2) Transport via Diffusion (Extracellular to Cytosol) (MAR11311)
   Ca2+ [cytosol] => Ca2+ [extracellular]

Genes: V3C99_019077, V3C99_001444, V3C99_006581, V3C99_006620, V3C99_000117, V3C99_007156, V3C99_017115, V3C99_004763, V3C99_017246, V3C99_016859, V3C99_005618, V3C99_005619, V3C99_007982, V3C99_010606, V3C99_010675, V3C99_014689, V3C99_016689, V3C99_008181, V3C99_005356, V3C99_009171, V3C99_009975, V3C99_011916, V3C99_004409, V3C99_001264, V3C99_001270, V3C99_001936, V3C99_014582, V3C99_017463, V3C99_011188, V3C99_013404